Carbohydrate-active enzymes of one genome, by CAZy family (locus or protein name [GenBank protein]).
Glycoside Hydrolases (GH) in 44 proteins; GlycosylTransferases (GT) in 29 proteins; Carbohydrate Esterases (CE) in 2 proteins; Carbohydrate-Binding Modules (CBM) in 4 proteins

GH1 (11): JP39_05040 [ALB28775.1]; JP39_05045 [ALB28776.1]; JP39_10875 [ALB29816.1]; JP39_05105 [ALB28787.1]; JP39_03535 [ALB28505.1]; JP39_04095 [ALB28604.1]; JP39_03420 [ALB28485.1]; JP39_10390 [ALB29730.1]; JP39_03705 [ALB28534.1]; JP39_02115 [ALB28271.1]; JP39_10195 [ALB29691.1]
GH3 (1): JP39_03520 [ALB28503.1]
GH4 (2): JP39_00160 [ALB27913.1]; JP39_00120 [ALB27905.1]
GH8 (1): JP39_09360 [ALB29541.1]
GH13 (5): JP39_06370 [ALB29014.1]; JP39_01220 [ALB28107.1]; JP39_11000 [ALB29836.1]; JP39_06375 [ALB29015.1]; JP39_00145 [ALB27910.1]
GH29 (1): JP39_03060 [ALB28421.1]
GH31 (1): JP39_06080 [ALB28962.1]
GH32 (2): JP39_08680 [ALB29422.1]; JP39_12250 [ALB30068.1]
GH36 (1): JP39_08690 [ALB29424.1]
GH38 (1): JP39_03655 [ALB28526.1]
GH65 (6): JP39_02125 [ALB28273.1]; JP39_10410 [ALB29733.1]; JP39_06340 [ALB29008.1]; JP39_03875 [ALB28566.1]; JP39_03025 [ALB28415.1]; JP39_10380 [ALB29728.1]
GH73 (4): JP39_08585 [ALB29405.1]; JP39_09635 [ALB29591.1]; JP39_08370 (fragment) [ALB30186.1]; JP39_08985 [ALB29477.1]
GH85+CBM32 (1): JP39_03670 [ALB28529.1]
GH91 (1): JP39_12245 [ALB30067.1]
GH92 (1): JP39_03640 [ALB28524.1]
GH125 (1): JP39_03650 (fragment) [ALB30128.1]
GH170 (3): JP39_00255 [ALB27931.1]; JP39_00315 [ALB27942.1]; JP39_05060 [ALB28779.1]
GT2 (12): JP39_06385 [ALB29017.1]; JP39_00950 [ALB28059.1]; JP39_03250 [ALB28457.1]; JP39_09365 [ALB29542.1]; JP39_11945 [ALB30011.1]; JP39_11155 [ALB29866.1]; JP39_09070 [ALB29493.1]; JP39_09395 [ALB29548.1]; JP39_03245 [ALB28456.1]; JP39_05305 [ALB28825.1]; JP39_07530 [ALB29229.1]; JP39_09525 [ALB29572.1]
GT4 (4): JP39_09095 [ALB29497.1]; JP39_09400 [ALB29549.1]; JP39_07780 [ALB29263.1]; JP39_07785 [ALB29264.1]
GT5 (1): JP39_11010 [ALB29838.1]
GT8 (1): JP39_09450 [ALB29558.1]
GT26 (1): JP39_09100 [ALB29498.1]
GT28 (1): JP39_04645 [ALB30142.1]
GT35 (1): JP39_11005 [ALB29837.1]
GT51 (4): JP39_11715 [ALB29969.1]; JP39_07435 [ALB29214.1]; JP39_02775 [ALB28396.1]; JP39_05800 [ALB28912.1]
GT111 (1): JP39_09405 (fragment) [ALB30198.1]
GT119 (2): JP39_04855 [ALB28741.1]; JP39_04500 [ALB28674.1]
GT125 (1): JP39_09390 [ALB29547.1]
CE9 (2): JP39_00895 [ALB28048.1]; JP39_00905 [ALB28050.1]
CBM48+GH13 (1): JP39_11025 [ALB29840.1]
CBM50 (2): JP39_05430 [ALB28845.1]; JP39_03385 [ALB28479.1]

Name of this entry: Companilactobacillus heilongjiangensis DSM 28069.